EMBL GEMs Caldilinea aerophila DSM 14535 NBRC 104270: Reactions with no subsystem
Organism: Caldilinea aerophila DSM 14535 NBRC 104270
23 reactions and 21 genes.

1. Alcohol dehydrogenase (propanol), EC 1.1.1.202
   NAD+ + 1-Propanol <=> H+ + NADH + Propanal  (cytosol)
   Genes: WP_014433958.1

2. Alcohol dehydrogenase (butanol) NADP depnedent, EC 1.1.1, 1.1.1.-, 1.1.1.1
   NADP+ + Butanol => Butanal + H+ + NADPH  (cytosol)
   Genes: WP_014434849.1

3. Acetaldehyde:ferredoxin oxidoreductase
   Acetaldehyde + H2O + Ferredoxin (oxidized form 4:2) => Acetate + 3 H+ + Ferredoxin (reduced form 4:2)  (cytosol)
   Genes: WP_014432542.1

4. Arsenate reductase (thioredoxin), EC 1.20.4.4
   Arsenate + Reduced thioredoxin => Arsenite + H2O + Oxidized thioredoxin  (cytosol)
   Genes: WP_014434771.1

5. Oxygen Independent coproporphyrinogen-III oxidase
   2 S-Adenosyl-L-methionine + Coproporphyrinogen III + 2 NADPH + 2 Ferredoxin (oxidized form 4:2) => 2 CO2 + 2 5'-Deoxyadenosine + 2 H+ + 2 L-Methionine + 2 NADP+ + Protoporphyrinogen IX + 2 Ferredoxin (reduced form 4:2)  (cytosol)
   Genes: WP_014433607.1

6. Biomass reaction
   0.000215957 10-Formyltetrahydrofolate + 0.497466 L-Alanine + 0.000215957 S-Adenosyl-L-methionine + 0.286451 L-Arginine + 0.233442 L-Asparagine + 0.233442 L-Aspartate + 52.4155 ATP + 0.00504062 Calcium + 0.00504062 Chloride + 0.000557809 CoA + 9.68419e-05 Co2+ + 0.129292 CTP + 0.000686609 Cu2+ + 0.0886878 L-Cysteine + 0.0253397 DATP + 0.0261638 DCTP + 0.0261638 DGTP + 0.0253397 DTTP + 0.000215957 FAD + 0.00650293 Fe2+ + 0.00756142 Fe3+ + 0.254849 L-Glutamine + 0.254849 L-Glutamate + 0.59329 Glycine + 0.208303 GTP + 47.0666 H2O + 0.0917461 L-Histidine + 0.281354 L-Isoleucine + 0.189029 Potassium + 0.436303 L-Leucine + 0.332324 L-Lysine + 0.148832 L-Methionine + 0.00840103 Magnesium + 0.000215957 5,10-Methylenetetrahydrofolate + 0.000669178 Mn2+ + 9.68419e-05 Menaquinol 8 + 0.00177318 NAD+ + 0.000432883 NADP+ + 0.179414 L-Phenylalanine + 0.214074 L-Proline + 0.000215957 Pyridoxal 5'-phosphate + 0.000215957 Riboflavin + 0.208977 L-Serine + 0.004201 Sulfate + 0.000215957 5,6,7,8-Tetrahydrofolate + 0.000215957 Thiamine diphosphate + 0.245675 L-Threonine + 0.0550478 L-Tryptophan + 0.133541 L-Tyrosine + 0.0968419 Undecaprenyl-diphospho-N-acetylmuramoyl-(N-acetylglucosamine)-L-ala-D-glu-meso-2,6-diaminopimeloyl-D-ala-D-ala + 0.139553 UTP + 0.409798 L-Valine + 0.000330231 Zinc => 52.2462 ADP + 52.2462 H+ + 52.242 Phosphate + 0.749462 Diphosphate  (cytosol)

7. Cysteine lyase (nadph)
   L-Cysteine + H+ + NADPH => L-Alanine + Hydrogen sulfide + NADP+  (cytosol)
   Genes: WP_014433528.1

8. CYSS2, EC 2.5.1.47
   O-Acetyl-L-serine + Thiosulfate => Acetate + S-Sulfo-L-cysteine  (cytosol)
   Genes: WP_014431333.1

9. 3 hydroxyacyl CoA dehydratase  3 hydroxydodecanoyl CoA
   (S)-3-Hydroxydodecanoyl-CoA <=> H2O + Trans Dodec 2 enoyl CoA  (cytosol)

10. Glutaredoxin reductase, EC 1.8.4.2
   Glutaredoxin (oxidized) + 2 Reduced glutathione => Glutaredoxin (reduced) + Oxidized glutathione  (cytosol)
   Genes: WP_014434382.1

11. 3 hydroxyacyl CoA dehydrogenase  acetoacetyl CoA
   Acetoacetyl-CoA + H+ + NADH <=> NAD+ + S 3 Hydroxybutyryl CoA  (cytosol)
   Genes: WP_014432352.1

12. 3 hydroxyacyl CoA dehydratase  3 hydroxybutanoyl CoA
   S 3 Hydroxybutyryl CoA <=> Crotonoyl-CoA + H2O  (cytosol)

13. Hydroxymethylglutaryl CoA synthase (ir), EC 2.3.3.10
   Acetoacetyl-CoA + Acetyl-CoA + H2O => CoA + H+ + Hydroxymethylglutaryl CoA  (cytosol)
   Genes: WP_014435042.1

14. Hydroxymethylglutaryl CoA reductase (ir), EC 1.1.1.34
   2 H+ + 2 NADPH + Hydroxymethylglutaryl CoA => CoA + 2 NADP+ + R Mevalonate  (cytosol)
   Genes: WP_014431310.1 or WP_014435043.1

15. IMP cyclohydrolase, EC 3.5.4.10
   5-Formamido-1-(5-phospho-D-ribosyl)imidazole-4-carboxamide => H2O + IMP  (cytosol)
   Genes: WP_014432401.1

16. Acetohydroxy acid isomeroreductase, EC 1.1.1.86
   (S)-2-Acetolactate + H+ + NADPH => (R)-2,3-Dihydroxy-3-methylbutanoate + NADP+  (cytosol)
   Genes: WP_014434674.1

17. Methylmalonate semialdehyde dehydrogenase
   CoA + NAD+ + 2R 2 Methyl 3 oxopropanoate => CO2 + NADH + Propanoyl-CoA  (cytosol)
   Genes: WP_014433892.1

18. Nicotinate phosphoribosyltransferase
   Nicotinate D-ribonucleotide + Diphosphate <=> H+ + Nicotinate + 5-Phospho-alpha-D-ribose 1-diphosphate  (cytosol)

19. NADH oxidase, EC 1.6.3.3
   H+ + NADH + O2 => Hydrogen peroxide + NAD+  (cytosol)
   Genes: WP_014432621.1 and WP_014432622.1

20. OP4ENH3, EC 4.2.1.80
   H2O + 2-Oxopent-4-enoate => 4-Hydroxy-2-oxopentanoate  (cytosol)
   Genes: WP_014435352.1

21. Phosphoglycerate kinase
   3-Phospho-D-glyceroyl phosphate + ADP <=> 3-Phospho-D-glycerate + ATP  (cytosol)
   Genes: WP_014431650.1

22. Phosphoglycerate mutase, EC 5.4.2.12
   3-Phospho-D-glycerate <=> D-Glycerate 2-phosphate  (cytosol)
   Genes: WP_014432966.1

23. PPGKr, EC 3.1.3.9
   D-Glucose 6-phosphate + H2O => D-Glucose + Phosphate  (cytosol)
   Genes: WP_014433303.1

Genes: WP_014433958.1, WP_014434849.1, WP_014432542.1, WP_014434771.1, WP_014433607.1, WP_014433528.1, WP_014431333.1, WP_014434382.1, WP_014432352.1, WP_014431310.1, WP_014435043.1, WP_014435042.1, WP_014432401.1, WP_014434674.1, WP_014433892.1, WP_014432621.1, WP_014432622.1, WP_014435352.1, WP_014431650.1, WP_014432966.1, WP_014433303.1